Pathway: IgSF CAM signaling - Calonectris borealis (Cory's shearwater)
KEGG pathway cbor04517
Organism: Calonectris borealis (Cory's shearwater) (Eukaryotes > Animals > Birds > other Neoaves)
Genes are placed on KEGG's reference pathway by orthology. The organism may not use every step.
Only part of this genome's gene assignments is listed here.

[Interactions and regulation (reference wiring, genes placed by orthology)]
NRCAM binds NRCAM.
NRCAM activates PLXNA4/PLXNA1/PLXNA2, ANK3, EZR and KCNQ2/KCNQ3.
ANK3 binds SPTBN4 group (SPTBN4, SPTBN1, SPTBN5, SPTAN1, SPTBN2, 142076550 [SPTBN1_4_5]).
EZR binds ACTB/ACTG1/142086875 [ACTB_G1].
PTK2 activates FYN/FGR/SRC.
FYN/FGR/SRC activates RHOA.
F11R binds F11R.
F11R activates AFDN, RAPGEF6/RAPGEF2, the complex of PARD3 + PARD6G/PARD6A/PARD6B + PRKCI and TJP1/TJP2.
RAPGEF6/RAPGEF2 activates RAP1A/RAP1B.
AFDN activates RAP1A/RAP1B.
NFASC binds NRCAM.
CNTN1/CNTN2 binds NRCAM.
GLDN binds NRCAM.
NTN3/NTN1 binds UNC5C group (UNC5C, UNC5B, UNC5A, UNC5D).
UNC5C group activates PTPN11/142092398 [PTPN11].
SRC activates UNC5C group by phosphorylation.
PTK2 activates UNC5C group by phosphorylation.
PAK1 activates CDC42 and RAC1.
PLCG1/PLCG2/142078474 [PLCG1] activates D-myo-Inositol 1,4,5-trisphosphate.
ITGA5/ITGB3 binds F11R.
ITGB2 binds F11R.
JAM2/JAM3 binds JAM2.
JAM2 activates the complex of PARD3 + PARD6G/PARD6A/PARD6B + PRKCI and TJP1/TJP2.
ITGA4/ITGB1 binds JAM2.
JAM2/JAM3 binds JAM3.
JAM3 activates the complex of PARD3 + PARD6G/PARD6A/PARD6B + PRKCI and TJP1/TJP2.
CXADR binds JAM3.
ITGB2 binds JAM3.
L1CAM binds L1CAM.
L1CAM activates KDR, FGFR1, the complex of NRP1 + PLXNA4/PLXNA1/PLXNA2, ANK3 and EZR.
CNTN1/CNTN2 binds L1CAM.
GLDN binds NFASC.
NFASC activates ANK3, EZR and SCN8A.
SLIT1/SLIT2 binds ROBO1.
ROBO1 activates ABL1.
ROBO1 inhibits AKT2/AKT3/AKT1.
ABL1 inhibits CTNNB1 by phosphorylation.
CTNNB1 binds CDH2.
AKT2/AKT3/AKT1 inhibits GSK3B by phosphorylation.
GSK3B inhibits CTNNB1 by phosphorylation.
ROBO3 activates ROBO1.
ITGA5/ITGB3 binds JAM3.
IGSF5 binds IGSF5.
IGSF5 activates MAGI1.
JAM3/142092540 [JAML] binds CXADR.
CXADR activates TJP1, MPDZ, MAGI1 and RAPGEF6.
MAGI1 activates RAP1A/RAP1B.
RAPGEF6 activates RAP1A/RAP1B.
CXADR binds CXADR.
NRCAM binds NFASC.
The complex of CNTNAP1 + CNTN1 binds NFASC.
The complex of WASL + PAK4 group (PAK4, PAK6, PAK1, PAK2, PAK3, PAK5) activates ACTB/ACTG1/142086875 [ACTB_G1].
ESAM binds ESAM.
ESAM activates MAGI1.
CLMP binds CLMP.
CLMP activates TJP1.
142092540 [JAML] binds 142092540 [JAML].
CXADR binds 142092540 [JAML].
CNTN1 binds CNTN1.
CNTN1 activates EPB41L3/EPB41L2/EPB41L1 and FYN/FGR.
EPB41L3/EPB41L2/EPB41L1 binds SPTAN1/SPTBN2.
NFASC binds CNTN1.
L1CAM binds CNTN1.
NRCAM binds CNTN1.
PTPRZ1 binds CNTN1.
CNTN2 binds CNTN2.
CNTN2 activates EPB41L3/EPB41L2/EPB41L1, KCNA2 group (KCNA2, KCNA4, 142089623 [KCNA1], 142089679 [KCNA6]) and LYN.
CNTNAP1 activates CNTN1.
SLIT2 binds the complex of ROBO1 + ROBO4.
The complex of ROBO1 + ROBO4 activates UNC5C group, CDC42, PXN and GIT1.
UNC5C group inhibits KDR.
GIT1 inhibits ARF6.
ARF6 activates RAC1.
PXN inhibits ARF6.
CDC42 activates BAIAP2.
BAIAP2 indirectly activates ACTB/ACTG1/142086875 [ACTB_G1].
ITGA4/ITGB1 binds 142092540 [JAML].
PTPRD/PTPRF/PTPRS binds PTPRD/PTPRF/PTPRS.
PTPRD/PTPRF/PTPRS activates PPFIA2 group (PPFIA2, PPFIA1, PPFIA4, 142077531 [PPFIA]), the complex of CASKIN1/CASKIN2 + CASK and TRIO.
PPFIA2 group activates ERC1, RIMS1, GIT1 and GRIP1/GRIP2.
TRIO activates RHOA and RAC1.
LRRC4B binds PTPRD/PTPRF/PTPRS.
LRRC4C binds PTPRF.
NCAM2/NCAM1 binds CNTN2.
L1CAM binds CNTN2.
NRCAM binds CNTN2.
APP binds CNTN2.
PTPRZ1 binds CNTN2.
CNTNAP2 activates CNTN2.
CD2AP indirectly activates NPHS2.
NPHS2 activates TRPC6 and ACTB/ACTG1/142086875 [ACTB_G1].
TJP1 indirectly activates MAGI1/MAGI2.
MAGI1/MAGI2 activates ACTB/ACTG1/142086875 [ACTB_G1].
WASL indirectly activates ARPC5 group (ARPC5, ARPC5L, ARPC4, ARPC3, ARPC1A, ARPC1B, ACTR3B, ACTR3, ACTR2, ARPC2).
ARPC5 group activates ACTB/ACTG1/142086875 [ACTB_G1].
NTRK3 binds PTPRS.
PTPRS activates CTNNB1 by dephosphorylation.
CTNNB1 binds 142087418 [CDH1].
SLITRK1 group (SLITRK1, SLITRK4, SLITRK5, SLITRK6, SLITRK2) binds PTPRS.
IL1RAP binds PTPRD.
PTPRD activates MTSS1/MTSS2.
NLGN4X group (NLGN4X, NLGN1, NLGN3, 142074458 [NLGN]) binds PTPRD.
MPZ binds MPZ.
MPZ activates 142078166 [PMP2] and PMP22.
RHOA/RAC1 indirectly activates PTK2, BCAR1, PXN and MYLK/MYLK3/MYLK2.
RHOA/RAC1 activates MSN/RDX/EZR and ACTN4/ACTN1.
ACTN4/ACTN1 binds ACTB/ACTG1/142086875 [ACTB_G1].
MSN/RDX/EZR binds ACTB/ACTG1/142086875 [ACTB_G1].
PRKCA/PRKCB/142077408 [PRKCG] indirectly activates MAPK12 group (MAPK12, MAPK11, MAPK13, MAPK14), MAPK10/MAPK8/MAPK9 and MAPK1.
SLITRK1/SLITRK3/SLITRK2 binds PTPRD.
NECTIN3/NECTIN1/NECTIN4 binds NECTIN1.
NECTIN1 activates AFDN.
AFDN activates LMO7, SSX2IP, ACTN4/ACTN1, SORBS1, VCL and CDC42.
SSX2IP activates ACTB/ACTG1/142086875 [ACTB_G1].
LMO7 activates ACTB/ACTG1/142086875 [ACTB_G1].
ACTN4/ACTN1 activates ACTB/ACTG1/142086875 [ACTB_G1].
CDC42 indirectly activates IQGAP1.
RAP1A/RAP1B indirectly activates IQGAP1.
SORBS1 activates ACTB/ACTG1/142086875 [ACTB_G1].
VCL activates ACTB/ACTG1/142086875 [ACTB_G1].
CD96 binds NECTIN1.
GD1b/D-Galactosyl-N-acetyl-D-galactosaminyl-(N-acetylneuraminyl)-D-galactosyl-D-glucosylceramide/N-Acetylneuraminyl-D-galactosyl-N-acetyl-D-galactosaminyl-(N-acetylneuraminyl)-D-galactosyl-D-glucosylceramide binds MAG.
MAG activates TUBB group (TUBB, TUBB6, TUBB3, TUBB1, TUBB4B, 142083523 [TUBA], 142079068 [TUBB], 142079069 [TUBB]) and 142090066 [DYNLL].
142094293 [SLAMF1] binds 142094293 [SLAMF1].
142094293 [SLAMF1] activates SH2D1A, SH2D1B, PTPN6/PTPN11/142092398 [PTPN11], INPP5D and CSK.
SH2D1A activates FYN/FGR/LCK.
FYN/FGR/LCK activates PRKCQ and INPP5D by phosphorylation.
INPP5D indirectly activates DOK2.
DOK2 indirectly activates RASA1/142075097 [RASA1].
SH2D1B activates FYN/FGR.
FYN/FGR activates PLCG1/PLCG2/142078474 [PLCG1] by phosphorylation.
PLCG1/PLCG2/142078474 [PLCG1] indirectly activates Calcium cation.
PLCG1/PLCG2/142078474 [PLCG1] indirectly activates MAPK1.
142094040 [CD244]/142094081 [CD244] binds 142094295 [CD48].
142094295 [CD48] activates SH2D1A, SH2D1B, PTPN6/PTPN11/142092398 [PTPN11], INPP5D and CSK.
NECTIN3/NECTIN1/NECTIN4 binds NECTIN3.
NECTIN3 activates AFDN.
NECTIN1/NECTIN4 binds NECTIN4.
NECTIN4 activates AFDN.
CADM4 group (CADM4, CADM1, CADM3, NECTIN1) binds CADM3.
CADM3 activates CASK, MPP3/PALS2 and EPB41L3/EPB41L2/EPB41L1.
MPP3/PALS2 indirectly activates ACTB/ACTG1/142086875 [ACTB_G1].
CASK indirectly activates ACTB/ACTG1/142086875 [ACTB_G1].
EPB41L3/EPB41L2/EPB41L1 indirectly activates ACTB/ACTG1/142086875 [ACTB_G1].
CADM1/NECTIN3/CADM3 binds CADM1.
CADM1 activates CASK, MPP3/PALS2 and EPB41L3/EPB41L2/EPB41L1.
CD2 binds 142094295 [CD48].
142094295 [CD48] binds 142094040 [CD244]/142094081 [CD244].
142094040 [CD244]/142094081 [CD244] activates SH2D1A, SH2D1B, PTPN6/PTPN11/142092398 [PTPN11], INPP5D and CSK.
CRTAM binds CADM1.
CD226 activates the complex of ITGB2 + FYN/FGR and GRB2.
GRB2 indirectly activates PIK3R1 group (PIK3R1, PIK3R3, PIK3R2, PIK3CA, PIK3CB, PIK3CD, 142074900 [PIK3R1_2_3]).
PIK3R1 group indirectly activates AKT2/AKT3/AKT1.
AKT2/AKT3/AKT1 inhibits FOXO1 by phosphorylation.
GRB2 activates INPP5D.
INPP5D indirectly inhibits MAP2K1/MAP2K2, PIK3R1 group and TRAF6.
VAV1/VAV3/VAV2 indirectly activates PLCG1/PLCG2/142078474 [PLCG1].
142091120 [CD80] binds CD28.
CD28 activates PIK3R1 group and GRB2.
PIK3R1 group indirectly activates PDPK1.
PDPK1 indirectly activates AKT2/AKT3/AKT1.
CD86 binds CD28.
NECTIN1 binds CD96.
CD96 activates GRB2.

[Genes]
MYLK (142083445): (RefSeq) myosin light chain kinase, smooth muscle isoform X1 [K00907; EC 2.7.11.18]
MYLK3 (142087239): (RefSeq) myosin light chain kinase 3 isoform X1 [K00907; EC 2.7.11.18]
MYLK2 (142089533): (RefSeq) myosin light chain kinase 2, skeletal/cardiac muscle [K00907; EC 2.7.11.18]
PIK3CA (142085427): (RefSeq) phosphatidylinositol 4,5-bisphosphate 3-kinase catalytic subunit alpha isoform isoform X1 [K00922; EC 2.7.1.153]
PIK3CB (142085627): (RefSeq) phosphatidylinositol 4,5-bisphosphate 3-kinase catalytic subunit beta isoform [K00922; EC 2.7.1.153]
PIK3CD (142092416): (RefSeq) phosphatidylinositol 4,5-bisphosphate 3-kinase catalytic subunit delta isoform isoform X1 [K00922; EC 2.7.1.153]
142078474: 1-phosphatidylinositol 4,5-bisphosphate phosphodiesterase gamma-1-like [K01116; EC 3.1.4.11]
PLCG1 (142089643): (RefSeq) 1-phosphatidylinositol 4,5-bisphosphate phosphodiesterase gamma-1 isoform X1 [K01116; EC 3.1.4.11]
CTNNB1 (142079271): catenin beta-1 isoform X1 [K02105]
142074900: phosphoinositide-3-kinase regulatory subunit alpha/beta/delta [K02649]
PIK3R1 (142075568): phosphoinositide-3-kinase regulatory subunit alpha/beta/delta [K02649]
PIK3R3 (142084829): phosphoinositide-3-kinase regulatory subunit alpha/beta/delta [K02649]
PIK3R2 (142093845): phosphoinositide-3-kinase regulatory subunit alpha/beta/delta [K02649]
PRKCA (142090923): (RefSeq) protein kinase C alpha type [K02677; EC 2.7.11.13]
GSK3B (142089697): (RefSeq) glycogen synthase kinase-3 beta isoform X1 [K03083; EC 2.7.11.26]
INPP5D (142085747): (RefSeq) phosphatidylinositol 3,4,5-trisphosphate 5-phosphatase 1 isoform X1 [K03084; EC 3.1.3.86]
TRAF6 (142083152): (RefSeq) TNF receptor-associated factor 6 [K03175; EC 2.3.2.27]
FGA (142081990): fibrinogen alpha chain [K03903]
FGB (142081991): fibrinogen beta chain [K03904]
FGG (142081989): fibrinogen gamma chain [K03905]
PARD3 (142079595): partitioning defective 3 homolog isoform X1 [K04237]
142075097: Ras GTPase-activating protein 1 [K04352]
RASA1 (142075470): Ras GTPase-activating protein 1 [K04352]
RAP1A (142093242): ras-related protein Rap-1A isoform X1 [K04353]
FGFR1 (142093611): fibroblast growth factor receptor 1 isoform X1 [K04362; EC 2.7.10.1]
GRB2 (142091131): growth factor receptor-bound protein 2 [K04364]
MAP2K1 (142086579): (RefSeq) dual specificity mitogen-activated protein kinase kinase 1 isoform X1 [K04368; EC 2.7.12.2]
MAP2K2 (142093834): (RefSeq) dual specificity mitogen-activated protein kinase kinase 2 isoform X1 [K04369; EC 2.7.12.2]
MAPK1 (142090310): mitogen-activated protein kinase 1 [K04371; EC 2.7.11.24]
RAC1 (142089123): ras-related C3 botulinum toxin substrate 1 isoform X1 [K04392]
CDC42 (142092237): cell division control protein 42 homolog isoform X1 [K04393]
PAK1 (142077932): (RefSeq) serine/threonine-protein kinase PAK 1 [K04409; EC 2.7.11.1]
PAK2 (142085690): (RefSeq) serine/threonine-protein kinase PAK 2 isoform X1 [K04410; EC 2.7.11.1]
MAPK10 (142082128): (RefSeq) mitogen-activated protein kinase 10 isoform X1 [K04440; EC 2.7.11.24]
MAPK8 (142084235): (RefSeq) mitogen-activated protein kinase 8 isoform X1 [K04440; EC 2.7.11.24]
MAPK9 (142088872): (RefSeq) mitogen-activated protein kinase 9 isoform X1 [K04440; EC 2.7.11.24]
MAPK12 (142080718): (RefSeq) mitogen-activated protein kinase 12 [K04441; EC 2.7.11.24]
MAPK11 (142080720): (RefSeq) mitogen-activated protein kinase 11 [K04441; EC 2.7.11.24]
MAPK13 (142093232): (RefSeq) mitogen-activated protein kinase 13 isoform X1 [K04441; EC 2.7.11.24]
MAPK14 (142093233): (RefSeq) mitogen-activated protein kinase 14 isoform X1 [K04441; EC 2.7.11.24]
AKT2 (142074065): (RefSeq) RAC-beta serine/threonine-protein kinase [K04456; EC 2.7.11.1]
AKT3 (142080700): (RefSeq) RAC-gamma serine/threonine-protein kinase [K04456; EC 2.7.11.1]
AKT1 (142082681): (RefSeq) RAC-alpha serine/threonine-protein kinase [K04456; EC 2.7.11.1]
RHOA (142086283): transforming protein RhoA isoform X1 [K04513]
APP (142091469): amyloid beta A4 protein [K04520]
IL1RAP (142085336): interleukin-1 receptor accessory protein isoform X1 [K04723]
SCN8A (142073651): voltage-gated sodium channel type VIII alpha [K04840]
142089623: potassium voltage-gated channel Shaker-related subfamily A member 1 [K04874]
KCNA2 (142093136): potassium voltage-gated channel Shaker-related subfamily A member 2 [K04875]
KCNA4 (142087983): potassium voltage-gated channel Shaker-related subfamily A member 4 [K04877]
142089679: potassium voltage-gated channel Shaker-related subfamily A member 6 [K04879]
KCNQ2 (142089797): potassium voltage-gated channel KQT-like subfamily member 2 [K04927]
KCNQ3 (142079809): potassium voltage-gated channel KQT-like subfamily member 3 [K04928]
TRPC6 (142077852): transient receptor potential cation channel subfamily C member 6 [K04969]
KDR (142082449): (RefSeq) vascular endothelial growth factor receptor 2 [K05098; EC 2.7.10.1]
NTRK3 (142086638): (RefSeq) NT-3 growth factor receptor isoform X1 [K05101; EC 2.7.10.1]
142091120: T-lymphocyte activation antigen CD80-like [K05412]
CD86 (142089342): T-lymphocyte activation antigen CD86 [K05413]
BAIAP2 (142090881): BAR/IMD domain-containing adapter protein 2 isoform X1 [K05627]
MAGI2 (142079782): atrophin-1 interacting protein 1 [K05629]
MAGI1 (142086116): atrophin-1 interacting protein 3 (BAI1-associated protein 1) [K05631]
142087418: cadherin-1-like [K05689]
142086875: actin beta/gamma 1 [K05692]
ACTB (142089195): actin, cytoplasmic 1 [K05692]
ACTG1 (142090889): actin, cytoplasmic 2 [K05692]
PTPRF (142084871): receptor-type tyrosine-protein phosphatase F isoform X1 [K05695; EC 3.1.3.48]
PTPN6 (142088843): tyrosine-protein phosphatase non-receptor type 6 [K05697; EC 3.1.3.48]
ACTN4 (142074044): alpha-actinin-4 isoform X1 [K05699]
ACTN1 (142082988): alpha-actinin-1 isoform X1 [K05699]
VCL (142084516): vinculin isoform X1 [K05700]
TJP1 (142086781): tight junction protein 1 [K05701]
AFDN (142080604): afadin isoform X1 [K05702]
FYN (142080388): tyrosine-protein kinase Fyn isoform X1 [K05703; EC 2.7.10.2]
FGR (142092912): tyrosine-protein kinase Fgr isoform X1 [K05703; EC 2.7.10.2]
SRC (142089648): proto-oncogene tyrosine-protein kinase Src isoform X1 [K05704; EC 2.7.10.2]
ITGB1 (142079593): integrin beta-1 isoform X1 [K05719]
PTK2 (142078499): (RefSeq) focal adhesion kinase 1 isoform X1 [K05725; EC 2.7.10.2]
BCAR1 (142087005): breast cancer anti-estrogen resistance 1 [K05726]
CSK (142086862): (RefSeq) tyrosine-protein kinase CSK [K05728; EC 2.7.10.4]
VAV1 (142073889): guanine nucleotide exchange factor VAV [K05730]
VAV3 (142085013): guanine nucleotide exchange factor VAV [K05730]
VAV2 (142091425): guanine nucleotide exchange factor VAV [K05730]
PAK3 (142087806): (RefSeq) serine/threonine-protein kinase PAK 3 [K05733; EC 2.7.11.1]
PAK4 (142074052): (RefSeq) serine/threonine-protein kinase PAK 4 [K05734; EC 2.7.11.1]
PAK6 (142088356): (RefSeq) serine/threonine-protein kinase PAK 6 [K05735; EC 2.7.11.1]
PAK5 (142081475): (RefSeq) serine/threonine-protein kinase PAK 5 [K05736; EC 2.7.11.1]
GIT1 (142090555): G protein-coupled receptor kinase interactor 1 [K05737]
ARPC5 (142085175): actin related protein 2/3 complex, subunit 5 [K05754]
ARPC5L (142091504): actin related protein 2/3 complex, subunit 5 [K05754]
ARPC4 (142086166): actin related protein 2/3 complex, subunit 4 [K05755]
ARPC3 (142090216): actin related protein 2/3 complex, subunit 3 [K05756]
ARPC1A (142089203): actin related protein 2/3 complex, subunit 1A/1B [K05757]
ARPC1B (142089204): actin related protein 2/3 complex, subunit 1A/1B [K05757]
ARPC2 (142083497): actin related protein 2/3 complex, subunit 2 [K05758]
PXN (142090055): paxillin [K05760]
RDX (142077819): radixin [K05762]
MSN (142087545): moesin [K05763]
LYN (142078767): (RefSeq) tyrosine-protein kinase Lyn isoform X1 [K05854; EC 2.7.10.2]
LCK (142092790): (RefSeq) tyrosine-protein kinase Lck isoform X1 [K05856; EC 2.7.10.2]
PLCG2 (142087346): (RefSeq) 1-phosphatidylinositol 4,5-bisphosphate phosphodiesterase gamma-2 [K05859; EC 3.1.4.11]
PRKCI (142085451): (RefSeq) protein kinase C iota type isoform X1 [K06069; EC 2.7.11.13]
NECTIN1 (142092524): nectin-1 [K06081]
LMO7 (142076630): LIM domain only protein 7 [K06084]
SSX2IP (142084913): afadin- and alpha-actinin-binding protein isoform X1 [K06085]
SORBS1 (142084198): sorbin and SH3 domain-containing protein 1 isoform X1 [K06086]
F11R (142094313): junctional adhesion molecule A [K06089]
PARD6G (142078926): partitioning defective protein 6 [K06093]
PARD6A (142087068): partitioning defective protein 6 [K06093]
PARD6B (142089711): partitioning defective protein 6 [K06093]
MPDZ (142076058): multiple PDZ domain protein [K06095]
TJP2 (142075863): tight junction protein 2 [K06098]
CASK (142093116): (RefSeq) peripheral plasma membrane protein CASK isoform X1 [K06103; EC 2.7.11.1]
SPTAN1 (142091298): spectrin alpha, non-erythrocytic (fodrin) [K06114]
SPTBN4 (142073987): spectrin beta, non-erythrocytic 1/4/5 [K06115]
142076550: spectrin beta, non-erythrocytic 1/4/5 [K06115]
SPTBN1 (142081177): spectrin beta, non-erythrocytic 1/4/5 [K06115]
SPTBN5 (142083055): spectrin beta, non-erythrocytic 1/4/5 [K06115]
PDPK1 (142089321): (RefSeq) 3-phosphoinositide-dependent protein kinase 1 isoform X1 [K06276; EC 2.7.11.1]
CD2 (142091098): T-cell surface antigen CD2 isoform X1 [K06449]
ITGB2 (142083831): integrin beta-2 [K06464]
CD28 (142083659): T-cell-specific surface glycoprotein CD28 isoform X1 [K06470]
142094295: CD48 antigen-like [K06479]
ITGA4 (142083643): integrin alpha-4 isoform X1 [K06483]
ITGA5 (142073646): (RefSeq) LOW QUALITY PROTEIN: integrin alpha-5 [K06484]
NCAM2 (142091402): neural cell adhesion molecule 2 [K06491]
NCAM1 (142092636): neural cell adhesion molecule 1 isoform X1 [K06491]
ITGB3 (142091849): (RefSeq) integrin beta-3 [K06493]
CD96 (142090696): (RefSeq) T-cell surface protein tactile isoform X1 [K06517]
142094293: signaling lymphocytic activation molecule-like [K06536]
L1CAM (142074300): neural cell adhesion molecule L1 [K06550]
142073978: hepatic lectin-like isoform X1 [K06563]
142074190: killer cell lectin-like receptor subfamily F member 1 isoform X1 [K06563]
CD226 (142078899): CD226 antigen [K06567]
142094040: natural killer cell receptor 2B4-like [K06582]
142094081: natural killer cell receptor 2B4-like [K06582]
NECTIN3 (142090683): nectin-3 isoform X1 [K06592]
NECTIN4 (142094122): nectin-4 [K06593]
ABL1 (142091379): (RefSeq) tyrosine-protein kinase ABL1 isoform X1 [K06619; EC 2.7.10.2]
NRP1 (142079594): (RefSeq) neuropilin-1 isoform X1 [K06724]
JAM2 (142091436): junctional adhesion molecule B [K06735]
CDH2 (142078806): cadherin-2 isoform X1 [K06736]
ROBO1 (142091284): roundabout, axon guidance receptor 1 [K06753]
ROBO3 (142092572): roundabout, axon guidance receptor 3 [K06755]
NRCAM (142081143): neuronal cell adhesion molecule isoform X1 [K06756]
NFASC (142093182): neurofascin [K06757]
CNTN1 (142081174): contactin-1 [K06759]
CNTN2 (142093383): contactin-2 [K06760]
MPZ (142073561): myelin protein P0 [K06770]
MAG (142074364): myelin-associated glycoprotein [K06771]
PTPRD (142075937): receptor-type tyrosine-protein phosphatase delta [K06777; EC 3.1.3.48]
PTPRS (142094011): receptor-type tyrosine-protein phosphatase S isoform X1 [K06778; EC 3.1.3.48]
CADM3 (142094319): cell adhesion molecule 3 isoform X1 [K06780]
CADM1 (142092607): cell adhesion molecule 1 isoform X1 [K06781]
CADM4 (142074375): cell adhesion molecule 4 [K06783]
ROBO4 (142092673): roundabout, axon guidance receptor 4 [K06784]
JAM3 (142092695): junctional adhesion molecule C [K06785]
IGSF5 (142092633): junctional adhesion molecule 4 [K06786]
ESAM (142092730): endothelial cell-selective adhesion molecule [K06787]
CXADR (142091394): coxsackievirus and adenovirus receptor isoform X1 [K06788]
CLMP (142092686): adipocyte-specific adhesion molecule [K06789]
PLXNA4 (142079099): plexin A [K06820]
PLXNA1 (142086199): plexin A [K06820]
PLXNA2 (142093370): plexin A [K06820]
SLIT1 (142084621): slit 1 [K06838]
SLIT2 (142081759): slit 2 [K06839]
NTN3 (142089016): netrin 1 [K06843]
NTN1 (142091047): netrin 1 [K06843]
FOXO1 (142077713): forkhead box protein O1 [K07201]
PTPN11 (142090144): (RefSeq) tyrosine-protein phosphatase non-receptor type 11 isoform X1 [K07293; EC 3.1.3.48]
142092398: tyrosine-protein phosphatase non-receptor type 11-like isoform X1 [K07293; EC 3.1.3.48]
142083523: tubulin alpha-5 chain [K07374]
TUBB (142074172): tubulin beta [K07375]
TUBB6 (142078880): tubulin beta [K07375]
142079068: tubulin beta [K07375]
142079069: tubulin beta [K07375]
TUBB3 (142087296): tubulin beta [K07375]
TUBB1 (142089756): tubulin beta [K07375]
TUBB4B (142091357): tubulin beta [K07375]
NLGN4X (142073663): neuroligin-4, X-linked isoform X1 [K07378]
142074458: neuroligin [K07378]
NLGN1 (142085440): neuroligin-1 isoform X1 [K07378]
NLGN3 (142087672): neuroligin-3 isoform X1 [K07378]
CNTNAP1 (142091804): contactin-associated protein 1 [K07379]
CNTNAP2 (142079183): contactin-associated protein-like 2 [K07380]
UNC5C (142082036): netrin receptor unc-5 [K07521]
UNC5B (142084526): netrin receptor unc-5 [K07521]
UNC5A (142088973): netrin receptor unc-5 [K07521]
UNC5D (142093450): netrin receptor unc-5 [K07521]
LRRC4C (142083151): leucine-rich repeat-containing protein 4C [K07523]
RAP1B (142081966): ras-related protein Rap-1b [K07836]
ARF6 (142082571): ADP-ribosylation factor 6 [K07941]
SH2D1B (142092111): SH2 domain-containing protein 1B [K07989]
SH2D1A (142087780): SH2 domain-containing protein 1A [K07990]
EZR (142080515): ezrin [K08007]
RAPGEF2 (142081969): Rap guanine nucleotide exchange factor 2 [K08018]
RAPGEF6 (142088815): Rap guanine nucleotide exchange factor 6 [K08020]
PTPRZ1 (142080825): (RefSeq) receptor-type tyrosine-protein phosphatase zeta isoform X1 [K08114; EC 3.1.3.48]
TRIO (142079019): (RefSeq) triple functional domain protein isoform X1 [K08810; EC 2.7.11.1]
ANK3 (142084121): ankyrin-3 [K09259]
MYH9 (142084993): myosin heavy chain 9/10/11/14 [K10352]
MYH11 (142089078): myosin heavy chain 9/10/11/14 [K10352]
MYH10 (142091042): myosin heavy chain 9/10/11/14 [K10352]
142090066: dynein light chain 1, cytoplasmic-like [K10418]
MYL6 (142073665): myosin light chain 6 [K12751]
MYL9 (142089582): myosin regulatory light polypeptide 9 [K12755]
142078849: myosin regulatory light chain 12 [K12757]
142078851: myosin regulatory light chain 12 [K12757]
CD2AP (142080085): CD2-associated protein [K13738]
RIMS1 (142080236): regulating synaptic membrane exocytosis protein 1 [K15291]
ERC1 (142086342): ELKS/RAB6-interacting/CAST family member 1 [K16072]
LRRC4B (142076495): leucine-rich repeat-containing protein 4B [K16360]
CRTAM (142092561): (RefSeq) cytotoxic and regulatory T-cell molecule [K16361]
GLDN (142086720): gliomedin [K16364]
IQGAP1 (142086513): ras GTPase-activating-like protein IQGAP1 [K16848]
ACTR2 (142081086): actin-related protein 2 [K17260]
PRKCQ (142079253): (RefSeq) protein kinase C theta type [K18052; EC 2.7.11.13]
NPHS2 (142085291): podocin [K18268]
ACTR3B (142079630): actin-related protein 3 [K18584]
ACTR3 (142083410): actin-related protein 3 [K18584]
PMP22 (142091050): peripheral myelin protein 22 [K19289]
PRKCB (142089296): (RefSeq) protein kinase C beta type isoform X1 [K19662; EC 2.7.11.13]
142077408: LOW QUALITY PROTEIN: protein kinase C gamma type-like [K19663; EC 2.7.11.13]
MTSS1 (142078528): metastasis suppressor protein 1 [K20128]
MTSS2 (142087128): metastasis suppressor protein 1 [K20128]
DOK2 (142093658): docking protein 2 [K20234]
GRIP1 (142081894): glutamate receptor-interacting protein [K20251]
GRIP2 (142086179): glutamate receptor-interacting protein [K20251]
CASKIN1 (142089284): CASK-interacting protein [K21952]
CASKIN2 (142091122): CASK-interacting protein [K21952]
WASL (142080774): actin nucleation-promoting factor WASL [K23612]
SPTBN2 (142074496): spectrin beta, non-erythrocytic 2 [K23932]
EPB41L3 (142078857): band 4.1-like protein 1/2/3 [K23961]
EPB41L2 (142080449): band 4.1-like protein 1/2/3 [K23961]
EPB41L1 (142089486): band 4.1-like protein 1/2/3 [K23961]
MPP3 (142092048): MAGUK p55 subfamily member 3 [K24049]
142078166: myelin P2 protein [K24977]
SLITRK1 (142077699): SLIT and NTRK-like protein 1 [K25832]
SLITRK2 (142087513): SLIT and NTRK-like protein 2 [K25833]
SLITRK3 (142085607): SLIT and NTRK-like protein 3 [K25834]
SLITRK4 (142087512): SLIT and NTRK-like protein 4 [K25835]
SLITRK5 (142076134): SLIT and NTRK-like protein 5 isoform X1 [K25836]
SLITRK6 (142077692): SLIT and NTRK-like protein 6 [K25837]
142077531: liprin-alpha [K26226]
PPFIA2 (142082486): liprin-alpha [K26226]
PPFIA1 (142088231): liprin-alpha [K26226]
PPFIA4 (142093071): liprin-alpha [K26226]
142092540: junctional adhesion molecule-like [K28137]
PALS2 (142079403): MAGUK p55 subfamily member 6 [K28619]
